Thiamine diphosphate biosynthesis in Candidatus Electrothrix marina

Class: Cofactor biosynthesis. Proteins placed by automatic annotation (unreviewed entries).

Sub-pathway: thiamine diphosphate from thiamine phosphate
Step 1 of 1: thiamine-phosphate kinase (EC 2.7.4.16). Genes: thiL (VU01_11443, A0A3S3STY5)
  thiamine phosphate + ATP = thiamine diphosphate + ADP [RHEA:15913]
